# RNA biosynthesis > transcriptional regulation > Homeobox  transcription factor superfamily

Organism: Triticum dicoccoides
Source: MapMan bin assignment (PLAZA 5.0)

RNA biosynthesis > transcriptional regulation > Homeobox  transcription factor superfamily > transcription factor (HD-ZIP I/II) (40):
TRIDC1AG033140, TRIDC7AG009460, TRIDC4AG059510, LOC119309252, TRIDC5AG038950, TRIDC7AG009450, TRIDC4AG002260, TRIDC3BG039040, TRIDC2BG058680, TRIDC3AG034640, TRIDC4BG049410, LOC119280383, TRIDC5AG046920, LOC119284772, LOC119367592, LOC119287850, LOC119311243, LOC119333967, LOC119317744, LOC119270843, TRIDC2AG055820, TRIDC7AG009440, LOC119359200, LOC119324405, TRIDC1BG038500,
TRIDC5AG036880, TRIDC2AG055810, TRIDC7BG052180, LOC119365067, TRIDC4AG056280, LOC119310935, LOC119332463, TRIDC2AG056120, LOC119310312, TRIDC5BG038900, TRIDC2BG058690, LOC119368164, TRIDC4BG052050, LOC119331184, LOC119301458

RNA biosynthesis > transcriptional regulation > Homeobox  transcription factor superfamily > transcription factor (PINTOX) (2):
LOC119340145, TRIDC7AG052210

RNA biosynthesis > transcriptional regulation > Homeobox  transcription factor superfamily > transcription factor (NDX) (2):
- LOC119357284 (nodulin homeobox-like)
- LOC119361629 (nodulin homeobox-like)

RNA biosynthesis > transcriptional regulation > Homeobox  transcription factor superfamily > transcription factor (zf-HD) (23):
- LOC119267325 (zinc-finger homeodomain protein 9-like)
- LOC119293293 (zinc-finger homeodomain protein 11-like)
- LOC119300904 (mini zinc finger protein 1-like)
- LOC119301727 (zinc-finger homeodomain protein 9-like)
- LOC119301881 (zinc-finger homeodomain protein 1-like)
- LOC119308416 (mini zinc finger protein 1-like)
- LOC119309747 (zinc-finger homeodomain protein 9-like)
- LOC119310256 (zinc-finger homeodomain protein 1-like)
- TRIDC1AG061530
- TRIDC1BG015350
- TRIDC1BG070470
- TRIDC2AG044350
- TRIDC2BG047040
- TRIDC3AG034260
- TRIDC3BG012270
- TRIDC3BG038690
- TRIDC3BG071140
- TRIDC4AG036040
- TRIDC4AG041250
- TRIDC4BG013930
- TRIDC5AG036270
- TRIDC5BG038250
- TRIDC6AG041950

RNA biosynthesis > transcriptional regulation > Homeobox  transcription factor superfamily > transcription factor (HD-ZIP III) (10):
LOC119269299 TRIDC3AG017080 LOC119333205 TRIDC5BG058860 LOC119307344 LOC119299007 TRIDC5AG054980 TRIDC4BG062730 LOC119304363 TRIDC3BG022580

RNA biosynthesis > transcriptional regulation > Homeobox  transcription factor superfamily > transcription factor (HD-ZIP IV) (26):
- LOC119269250 (homeobox-leucine zipper protein TF1-like)
- LOC119273129 (homeobox-leucine zipper protein ROC3-like)
- LOC119281606 (homeobox-leucine zipper protein TF1-like)
- LOC119297797 (homeobox-leucine zipper protein ROC6-like)
- LOC119317413 (homeobox-leucine zipper protein ROC5-like)
- LOC119318023 (homeobox-leucine zipper protein ROC8-like)
- LOC119322332 (homeobox-leucine zipper protein ROC5-like)
- LOC119324750 (homeobox-leucine zipper protein ROC8-like)
- LOC119329333 (homeobox-leucine zipper protein ROC7-like)
- LOC119332270 (homeobox-leucine zipper protein ROC8-like)
- LOC119332721 (homeobox-leucine zipper protein ROC8-like)
- LOC119337184 (homeobox-leucine zipper protein ROC7-like)
- LOC119337430 (homeobox-leucine zipper protein ROC3-like)
- LOC119341185 (homeobox-leucine zipper protein ROC8-like)
- LOC119356558 (homeobox-leucine zipper protein ROC2-like)
- TRIDC2AG057970
- TRIDC2BG060870
- TRIDC3AG043920
- TRIDC3BG049870
- TRIDC4AG036520
- TRIDC4BG013090
- TRIDC5AG046620
- TRIDC5BG050400
- TRIDC5BG052670
- TRIDC7AG020820
- TRIDC7BG010900

RNA biosynthesis > transcriptional regulation > Homeobox  transcription factor superfamily > transcription factor (KNOX) (26):
- LOC119286807 (homeobox protein KNOX3-like)
- LOC119293201 (homeobox protein knotted-1-like 4)
- LOC119294910 (homeobox protein KNOX3)
- LOC119307085 (homeobox protein knotted-1-like 11)
- LOC119322535 (homeobox protein knotted-1-like 2)
- LOC119341592 (homeobox protein knotted-1-like 11)
- LOC119354772 (homeobox protein knotted-1-like 12)
- LOC119363485 (homeobox protein knotted-1-like 10)
- TRIDC1AG010090
- TRIDC1BG000700
- TRIDC1BG012940
- TRIDC1BG012960
- TRIDC2BG039910
- TRIDC2BG071610
- TRIDC3AG054050
- TRIDC4AG044920
- TRIDC4AG044940
- TRIDC4AG049840
- TRIDC4BG058280
- TRIDC5AG016760
- TRIDC5AG058990
- TRIDC5AG073410
- TRIDC5BG002550
- TRIDC5BG063150
- TRIDC6AG019950
- TRIDC7AG071820

RNA biosynthesis > transcriptional regulation > Homeobox  transcription factor superfamily > transcription factor (BEL) (22):
- LOC119298756 (BEL1-like homeodomain protein 7)
- LOC119281884 (BEL1-like homeodomain protein 9)
- LOC119307006 (BEL1-like homeodomain protein 7)
- LOC119294966 (BEL1-like homeodomain protein 4)
- TRIDC3BG058870
- BEL1 (POX (plant homeobox) family protein)
- LOC119284643 (BEL1-like homeodomain protein 7)
- TRIDC1AG027800
- LOC119294640 (BEL1-like homeodomain protein 7)
- LOC119295432 (BEL1-like homeodomain protein 1)
- TRIDC3AG052440
- LOC119327694 (homeobox protein BEL1 homolog)
- LOC119287074 (BEL1-like homeodomain protein 7)
- TRIDC4AG044650
- LOC119286343 (BEL1-like homeodomain protein 1)
- TRIDC4BG004340
- TRIDC4BG058180
- LOC119286766 (BEL1-like homeodomain protein 4)
- LOC119346889 (BEL1-like homeodomain protein 9)
- LOC119304125 (homeobox protein BEL1 homolog)
- TRIDC1BG032080
- LOC119291513 (BEL1-like homeodomain protein 7)

RNA biosynthesis > transcriptional regulation > Homeobox  transcription factor superfamily > transcription factor (WOX) (21):
TRIDC3BG059490 LOC119297217 LOC119293660 TRIDC2BG078290 LOC119267151 TRIDC3AG037080 TRIDC5AG013020 LOC119305281 TRIDC3BG055520 LOC119361917 TRIDC3AG049280 LOC119281706 TRIDC3AG051560 TRIDC3BG011840 TRIDC2AG072250 TRIDC3AG008680 LOC119358936 LOC119288821 LOC119319476 TRIDC3AG051570 LOC119305430

RNA biosynthesis > transcriptional regulation > Homeobox  transcription factor superfamily > transcription factor (PHD) (6):
LOC119276813, LOC119287202, LOC119315248, LOC119349018, TRIDC3AG040620, TRIDC6BG021410

RNA biosynthesis > transcriptional regulation > Homeobox  transcription factor superfamily > transcription factor (LD) (2):
LOC119272917, LOC119278363

Identifier: 15.5.3
Parent bin: RNA biosynthesis > transcriptional regulation
Child terms with annotated genes: RNA biosynthesis > transcriptional regulation > Homeobox  transcription factor superfamily > transcription factor (HD-ZIP I/II) (40); RNA biosynthesis > transcriptional regulation > Homeobox  transcription factor superfamily > transcription factor (PINTOX) (2); RNA biosynthesis > transcriptional regulation > Homeobox  transcription factor superfamily > transcription factor (NDX) (2); RNA biosynthesis > transcriptional regulation > Homeobox  transcription factor superfamily > transcription factor (zf-HD) (23); RNA biosynthesis > transcriptional regulation > Homeobox  transcription factor superfamily > transcription factor (HD-ZIP III) (10); RNA biosynthesis > transcriptional regulation > Homeobox  transcription factor superfamily > transcription factor (HD-ZIP IV) (26); RNA biosynthesis > transcriptional regulation > Homeobox  transcription factor superfamily > transcription factor (KNOX) (26); RNA biosynthesis > transcriptional regulation > Homeobox  transcription factor superfamily > transcription factor (BEL) (22); RNA biosynthesis > transcriptional regulation > Homeobox  transcription factor superfamily > transcription factor (WOX) (21); RNA biosynthesis > transcriptional regulation > Homeobox  transcription factor superfamily > transcription factor (PHD) (6); RNA biosynthesis > transcriptional regulation > Homeobox  transcription factor superfamily > transcription factor (LD) (2)
